A KEGG organism pathway
Organism: Peptoclostridium acidaminophilum (Prokaryotes > Bacteria > Clostridia > Peptoclostridium)
Projected from a reference pathway through KEGG orthologs, so not all of it need apply to this organism.

Reactions:
* Cys-Gly => Glycine + L-Cysteine. Cys-Gly + H2O <=> L-Cysteine + Glycine (R00899, EC 3.4.11.1, 3.4.13.-). Catalysed by leucyl aminopeptidase: pepA (EAL2_c01070); dipeptidase D: pepD (EAL2_c21070), pepD (EAL2_808p02780).
* R-S-Cysteinylglycine => S-Substituted L-cysteine + Glycine. R-S-Cysteinylglycine + H2O <=> S-Substituted L-cysteine + Glycine (R04951, EC 3.4.11.1, 3.4.13.-). Catalysed by leucyl aminopeptidase: pepA; dipeptidase D: pepD.
* NADP+ => NADPH. Isocitrate + NADP+ <=> 2-Oxoglutarate + CO2 + NADPH + H+ (R00267, EC 1.1.1.42). Catalysed by isocitrate dehydrogenase: icd (EAL2_c15640).
* NADP+ => NADPH. 6-Phospho-D-gluconate + NADP+ <=> D-Ribulose 5-phosphate + CO2 + NADPH + H+ (R01528, EC 1.1.1.44). Catalysed by 6-phosphogluconate dehydrogenase: yqeC (EAL2_c19160).
* NADP+ => NADPH. beta-D-Glucose 6-phosphate + NADP+ <=> D-Glucono-1,5-lactone 6-phosphate + NADPH + H+ (R02736, EC 1.1.1.363, 1.1.1.49). Catalysed by glucose-6-phosphate 1-dehydrogenase: zwf2 (EAL2_c19150), zwf1 (EAL2_c16460).

This pathway is Glutathione metabolism - Peptoclostridium acidaminophilum.
KEGG pathway eac00480
Class: Metabolism > Metabolism of other amino acids
